Aromatic amino acid biosynthesis in Acidothermaceae bacterium B102

Genome GCA_033097465.1 (Actinomycetota); 15 of 23 orthologous groups present.

- AroG2, 3-deoxy-D-arabino-heptulosonate 7-phosphate (DAHP) synthase (COG3200; EC 2.5.1.54): acdb102_37390 (BEP15428.1, 478 aa)
- AroB, 3-dehydroquinate synthetase (COG0337; EC 4.2.3.4): acdb102_43530 (BEP16042.1, 355 aa)
- AroQ, 3-dehydroquinate dehydratase (COG0757; EC 4.2.1.10): acdb102_43520 (BEP16041.1, 145 aa)
- AroE, Shikimate 5-dehydrogenase (COG0169; EC 1.1.1.25): acdb102_07510 (BEP12440.1, 285 aa), acdb102_43820 (BEP16071.1, 277 aa)
- AroK, Shikimate kinase (COG0703; EC 2.7.1.71): acdb102_43540 (BEP16043.1, 167 aa)
- AroA, 5-enolpyruvylshikimate-3-phosphate synthase (COG0128; EC 2.5.1.19): acdb102_36020 (BEP15291.1, 443 aa)
- AroC, Chorismate synthase (COG0082; EC 4.2.3.5): acdb102_43550 (BEP16044.1, 377 aa)
- PheA2, Prephenate dehydratase (COG0077; EC 4.2.1.51): acdb102_15490 (BEP13238.1, 307 aa)
- TyrA, Prephenate dehydrogenase (COG0287; EC 1.3.1.12): acdb102_42750 (BEP15964.1, 387 aa)
- TrpE, Anthranilate/para-aminobenzoate synthases component I (COG0147): acdb102_13120 (BEP13001.1, 485 aa), acdb102_13130 (BEP13002.1, 734 aa), acdb102_44310 (BEP16120.1, 335 aa)
- PabA, Anthranilate/para-aminobenzoate synthase component II (glutamine amidotransferase) (COG0512): acdb102_13130 (BEP13002.1, 734 aa), acdb102_15020 (BEP13191.1, 197 aa)
- TrpD, Anthranilate phosphoribosyltransferase glycosyltransferase domain (COG0547; EC 2.4.2.18): acdb102_37050 (BEP15394.1, 349 aa)
- TrpC, Indole-3-glycerol phosphate synthase (COG0134; EC 4.1.1.48): acdb102_38460 (BEP15535.1, 269 aa)
- TrpA, Tryptophan synthase alpha chain (COG0159; EC 4.2.1.20): acdb102_38480 (BEP15537.1, 271 aa)
- TrpB, Tryptophan synthase beta chain (COG0133; EC 4.2.1.20): acdb102_38470 (BEP15536.1, 426 aa)
Not found in this genome: AroGA (COG2876), AroG1 (COG0722), AroD (COG0710), AroK2 (COG1685), PheA (COG1605), AroH (COG4401), TrpF (COG0135), TrpB2 (COG1350)
